Pathway: Carbapenem biosynthesis - Entomobacter blattae
KEGG pathway ebla00332
Organism: Entomobacter blattae (Prokaryotes > Bacteria > Alphaproteobacteria > Entomobacter)
The steps and any description are KEGG's general ones. This genome's genes are matched to them by orthology.
Class: Metabolism > Biosynthesis of other secondary metabolites

## Reactions
  L-Glutamate => L-Glutamyl 5-phosphate. ATP + L-Glutamate <=> ADP + L-Glutamyl 5-phosphate (R00239, EC 2.7.2.11). Catalysed by glutamate 5-kinase: proB (JGUZn3_01490).
  L-Glutamyl 5-phosphate => L-Glutamate 5-semialdehyde. L-Glutamate 5-semialdehyde + Orthophosphate + NADP+ <=> L-Glutamyl 5-phosphate + NADPH + H+ (R03313, EC 1.2.1.41). Catalysed by glutamate-5-semialdehyde dehydrogenase: proA_1 (JGUZn3_07160).
